altered mismatch repair pathway
Canis lupus familiaris, Rat Genome Database Pathway Ontology annotations

A mismatch repair pathway that deviates from what its normal course should be. Mutations in several genes in the pathway have been implicated in cases of colorectal cancer, primarily the inherited forms. To a lesser extent they are found in other types of cancer, such as type 1 endometrial cancer.

Identifier: PW:0000668
Parent terms: is a mismatch repair pathway; is a altered single-strand DNA repair pathway
Evidence codes: ISO sequence orthology

Genes annotated directly (5):
- MLH1 (mutL homolog 1): ISO PMID:11900875
- MSH2 (mutS homolog 2): ISO PMID:11900875
- MSH6 (mutS homolog 6): ISO PMID:11900875
- PMS1 (PMS1 homolog 1, mismatch repair system component): ISO PMID:11900875
- PMS2 (PMS1 homolog 2, mismatch repair system component): ISO PMID:11900875
